Pathway: Biotin metabolism - Erysipelothrix inopinata
KEGG pathway eio00780
Organism: Erysipelothrix inopinata (Prokaryotes > Bacteria > other Bacillota > Erysipelothrix)
Genes are placed on KEGG's reference pathway by orthology. The organism may not use every step.
Class: Metabolism > Metabolism of cofactors and vitamins

Pimeloyl-ACP biosynthesis, BioC-BioH pathway, malonyl-ACP => pimeloyl-ACP (module M00572, partly present)
1) Malonyl-[acyl-carrier protein] => Malonyl-[acp] methyl ester. Reaction R09543. No gene is listed for this step.
2) Malonyl-[acp] methyl ester => 3-Ketoglutaryl-[acp] methyl ester. Malonyl-[acp] methyl ester + Malonyl-[acyl-carrier protein] <=> 3-Ketoglutaryl-[acp] methyl ester + CO2 + Acyl-carrier protein (R10115, EC 2.3.1.179). Catalysed by 3-oxoacyl-[acyl-carrier-protein] synthase II: fabF (H9L01_03740).
3) 3-Ketoglutaryl-[acp] methyl ester => 3-Hydroxyglutaryl-[acp] methyl ester. 3-Ketoglutaryl-[acp] methyl ester + NADPH + H+ <=> 3-Hydroxyglutaryl-[acp] methyl ester + NADP+ (R10116, EC 1.1.1.100). Catalysed by 3-oxoacyl-[acyl-carrier protein] reductase: fabG (H9L01_03735), H9L01_06915.
4) 3-Hydroxyglutaryl-[acp] methyl ester => Enoylglutaryl-[acp] methyl ester. 3-Hydroxyglutaryl-[acp] methyl ester <=> Enoylglutaryl-[acp] methyl ester + H2O (R10117, EC 4.2.1.59). Catalysed by 3-hydroxyacyl-[acyl-carrier-protein] dehydratase: fabZ (H9L01_03745).
5) Enoylglutaryl-[acp] methyl ester => Glutaryl-[acp] methyl ester. Reaction R10118. No gene is listed for this step.
6) Glutaryl-[acp] methyl ester => 3-Ketopimeloyl-[acp] methyl ester. Glutaryl-[acp] methyl ester + Malonyl-[acyl-carrier protein] <=> 3-Ketopimeloyl-[acp] methyl ester + CO2 + Acyl-carrier protein (R10119, EC 2.3.1.179). Catalysed by 3-oxoacyl-[acyl-carrier-protein] synthase II: fabF.
7) 3-Ketopimeloyl-[acp] methyl ester => 3-Hydroxypimeloyl-[acp] methyl ester. 3-Ketopimeloyl-[acp] methyl ester + NADPH + H+ <=> 3-Hydroxypimeloyl-[acp] methyl ester + NADP+ (R10120, EC 1.1.1.100). Catalysed by 3-oxoacyl-[acyl-carrier protein] reductase: fabG, H9L01_06915.
8) 3-Hydroxypimeloyl-[acp] methyl ester => Enoylpimeloyl-[acp] methyl ester. 3-Hydroxypimeloyl-[acp] methyl ester <=> Enoylpimeloyl-[acp] methyl ester + H2O (R10121, EC 4.2.1.59). Catalysed by 3-hydroxyacyl-[acyl-carrier-protein] dehydratase: fabZ.
9) Enoylpimeloyl-[acp] methyl ester => Pimeloyl-[acyl-carrier protein] methyl ester. Reaction R10122. No gene is listed for this step.
10) Pimeloyl-[acyl-carrier protein] methyl ester => Pimeloyl-[acyl-carrier protein]. Reaction R09725. No gene is listed for this step.

Further reactions
  Biotin => Biotinyl-5'-AMP. ATP + Biotin <=> Diphosphate + Biotinyl-5'-AMP (R01074, EC 6.3.4.15). Catalysed by BirA family transcriptional regulator, biotin operon repressor / biotin---[acetyl-CoA-carboxylase] ligase: H9L01_06260.
  Biotinyl-5'-AMP => Holo-[carboxylase]. Biotinyl-5'-AMP + Apo-[carboxylase] <=> AMP + Holo-[carboxylase] (R05145, EC 6.3.4.15). Catalysed by BirA family transcriptional regulator, biotin operon repressor / biotin---[acetyl-CoA-carboxylase] ligase: H9L01_06260.
